Arginine biosynthesis in Allobranchiibius GilTou73

Genome GCF_021391335.1 (Actinomycetota); 10 of 12 orthologous groups present.

- ArgA, N-acetylglutamate synthase (COG1246; EC 2.3.1.1): LVQ62_RS01005 (WP_233763855.1, 170 aa)
- ArgJ, Glutamate N-acetyltransferase (ornithine transacetylase) (COG1364; EC 2.3.1.1;EC 2.3.1.35): LVQ62_RS13840 (WP_233762425.1, 383 aa)
- ArgB, N-acetylglutamate kinase (COG0548; EC 2.7.2.8): LVQ62_RS13835 (WP_233762423.1, 302 aa)
- ArgC, N-acetyl-gamma-glutamylphosphate reductase (COG0002; EC 1.2.1.38): LVQ62_RS13845 (WP_233762427.1, 346 aa)
- ArgD, Acetylornithine aminotransferase (COG0160; EC 2.6.1.11): LVQ62_RS16545 (WP_233763239.1, 445 aa)
- ArgE, Acetylornithine deacetylase (COG0624; EC 3.5.1.16): LVQ62_RS05185 (WP_233767654.1, 390 aa), LVQ62_RS10390 (WP_255696361.1, 460 aa), LVQ62_RS11170 (WP_233761622.1, 386 aa), LVQ62_RS12330 (WP_179480785.1, 439 aa), LVQ62_RS16940 (WP_208051387.1, 356 aa)
- CarA, Carbamoylphosphate synthase small subunit (COG0505; EC 6.3.5.5): LVQ62_RS13565 (WP_233762352.1, 388 aa)
- CarB, Carbamoylphosphate synthase large subunit (COG0458; EC 6.3.5.5): LVQ62_RS07155 (WP_233766960.1, 438 aa)
- ArgG, Argininosuccinate synthase (COG0137; EC 6.3.4.5): LVQ62_RS13710 (WP_179480312.1, 470 aa)
- ArgH, Argininosuccinate lyase (COG0165; EC 4.3.2.1): LVQ62_RS13815 (WP_233762421.1, 485 aa)
Not found in this genome: ArgD (COG4992), ArgF (COG0078)
